One subsystem of EMBL GEMs Nonomuraea candida NRRL B 24552, a genome-scale metabolic model of Nonomuraea candida NRRL B 24552: 101 reactions and 82 genes.
The model file names no subsystems; reactions are grouped by the subsystem or pathway that their identifiers have in BiGG, VMH, KEGG or MetaCyc, so a group may be only a fragment of its pathway.

- Adenosine + H+ + H2O -> Inosine + Ammonium in the cytosol. Adenosine deaminase (EC 3.5.4.4), encoded by WP_043618447.1 or WP_043621084.1 or WP_043625292.1 or WP_043628161.1.
- H2O + Inosine -> Hypoxanthine + D-Ribose in the cytosol. Inosine hydrolase (EC 3.2.2.8), encoded by WP_043618189.1 or WP_052422611.1.
- H2O + Hypoxanthine + NAD+ -> H+ + NADH + Xanthine in the cytosol. Hypoxanthine dehydrogenase (EC 1.17.1.4), encoded by WP_043638644.1 or WP_043639685.1 or WP_052424158.1.
- Phosphate + Xanthosine <-> Alpha-D-Ribose 1-phosphate + Xanthine in the cytosol. Purine-nucleoside phosphorylase (Xanthosine) (EC 2.4.2.1), encoded by WP_043621069.1.
- Adenosine + Phosphate <-> Adenine + Alpha-D-Ribose 1-phosphate in the cytosol. Purine-nucleoside phosphorylase (Adenosine) (EC 2.4.2.1), encoded by WP_043621069.1.
- Adenine + 5-Phospho-alpha-D-ribose 1-diphosphate -> AMP + Diphosphate in the cytosol. Adenine phosphoribosyltransferase (EC 2.4.2.8), encoded by WP_043622066.1.
- Deoxyadenosine + Phosphate <-> 2-Deoxy-D-ribose 1-phosphate + Adenine in the cytosol. Purine-nucleoside phosphorylase (Deoxyadenosine) (EC 2.4.2.1), encoded by WP_043621069.1.
- Deoxyguanosine + Phosphate <-> 2-Deoxy-D-ribose 1-phosphate + Guanine in the cytosol. Purine-nucleoside phosphorylase (Deoxyguanosine) (EC 2.4.2.4), encoded by WP_043621069.1.
- Deoxyinosine + Phosphate <-> 2-Deoxy-D-ribose 1-phosphate + Hypoxanthine in the cytosol. Purine-nucleoside phosphorylase (Deoxyinosine) (EC 2.4.2.4), encoded by WP_043621069.1.
- Phosphate + Thymidine <-> 2-Deoxy-D-ribose 1-phosphate + Thymine in the cytosol. Thymidine phosphorylase (EC 2.4.2.4), encoded by WP_043621101.1.
- Hypoxanthine + 5-Phospho-alpha-D-ribose 1-diphosphate -> IMP + Diphosphate in the cytosol. Hypoxanthine phosphoribosyltransferase (Hypoxanthine) (EC 2.4.2.8), encoded by WP_043615314.1.
- Inosine + Phosphate <-> Hypoxanthine + Alpha-D-Ribose 1-phosphate in the cytosol. Purine-nucleoside phosphorylase (Inosine) (EC 2.4.2.15), encoded by WP_043621069.1.
- Guanosine + Phosphate <-> Guanine + Alpha-D-Ribose 1-phosphate in the cytosol. Purine-nucleoside phosphorylase (Guanosine) (EC 2.4.2.15), encoded by WP_043621069.1.
- Guanine + H+ + H2O -> Ammonium + Xanthine in the cytosol. Guanine deaminase (EC 3.5.4.3), encoded by WP_052423969.1.
- H2O + NAD+ + Xanthine -> H+ + NADH + Urate in the cytosol. Xanthine dehydrogenase (EC 1.17.1.4), encoded by WP_043623024.1 or WP_043638644.1 or WP_043639685.1 or WP_052424158.1.
- Guanine + 5-Phospho-alpha-D-ribose 1-diphosphate -> GMP + Diphosphate in the cytosol. Guanine phosphoribosyltransferase (EC 2.4.2.8), encoded by WP_043615314.1 or WP_043622066.1.
- ATP + GMP <-> ADP + GDP in the cytosol. Guanylate kinase (GMP:ATP) (EC 2.7.4.8), encoded by WP_052424272.1.
- AMP + ATP <-> 2 ADP in the cytosol. Adenylate kinase (EC 2.7.4.3), encoded by WP_043623475.1.
- AMP + GTP <-> ADP + GDP in the cytosol. Adentylate kinase (GTP) (EC 2.7.4.4), encoded by WP_043623475.1.
- Adenosine + ATP -> ADP + AMP + H+ in the cytosol. Adenosine kinase (EC 2.7.1.74), encoded by WP_043623475.1 or WP_043638348.1.
- ADPribose + H2O -> AMP + 2 H+ + Alpha-D-Ribose 5-phosphate in the cytosol. ADPribose diphosphatase (EC 3.6.1.13), encoded by WP_043624799.1 or WP_043627579.1 or WP_043631490.1 or WP_043635499.1 or WP_043638907.1 or WP_043640543.1 or WP_052423296.1.
- 2 ATP + H+ -> P1,P4-Bis(5'-adenosyl) tetraphosphate + Diphosphate in the cytosol. Ap4A synthetase (EC 2.7.7), encoded by WP_084772161.1.
- P1,P4-Bis(5'-adenosyl) tetraphosphate + H2O -> 2 ADP + 2 H+ in the cytosol. Ap4A hydrolase (EC 3.6.1.41), encoded by WP_043614042.1 or WP_084773709.1.
- ATP + H+ + H2O -> ITP + Ammonium in the cytosol. ATP amine hydrolysis (spontaneous) (EC 3.5.4.18), spontaneous (no gene).
- AMP + ITP <-> ADP + IDP in the cytosol. Adentylate kinase (ITP), encoded by WP_043623475.1.
- H2O + ITP -> H+ + IDP + Phosphate in the cytosol. Nucleoside-triphosphatase (ITP) (EC 3.6.1.5), encoded by WP_043624605.1.
- H2O + ITP -> H+ + IMP + Diphosphate in the cytosol. Nucleoside triphosphate pyrophosphorylase (itp) (EC 3.6.1.8), encoded by WP_043616132.1 or WP_043628738.1.
- Cytosine + H+ + H2O -> Ammonium + Uracil in the cytosol. Cytosine deaminase (EC 3.5.4.1), encoded by WP_043615690.1.
- H+ + NADH + O2 + Uracil -> NAD+ + Ureidoacrylate peracid in the cytosol. Pyrimidine oxygenase, encoded by WP_052422441.1 and WP_084773974.1.
- H2O + Ureidoacrylate peracid -> Carbamate + H+ + Peroxyaminoacrylate in the cytosol. Peroxyureidoacrylate hydrolase (EC 3.5.1.110), no gene assigned.
- Carbamate + 2 H+ -> CO2 + Ammonium in the cytosol. Carbamate deaminase (EC 4.2.1.104), spontaneous (no gene).
- NADH + Peroxyaminoacrylate -> 3-Aminoacrylate + H2O + NAD+ in the cytosol. Peroxyaminoacrylate reductase, encoded by WP_043615452.1.
- 3-Aminoacrylate + H+ + H2O -> Malonate semialdehyde + Ammonium in the cytosol. 3-aminoacrylate hydrolase (EC 3.5.1.-), encoded by WP_043622765.1 or WP_043633355.1.
- 5-Phospho-alpha-D-ribose 1-diphosphate + Uracil -> Diphosphate + UMP in the cytosol. Uracil phosphoribosyltransferase (EC 2.4.2.9), encoded by WP_043615034.1 or WP_043639669.1.
- H2O + UMP -> Phosphate + Uridine in the cytosol. 5'-nucleotidase (UMP) (EC 3.1.3.5), encoded by WP_043628566.1 or WP_052423345.1.
- ATP + Uridine -> ADP + H+ + UMP in the cytosol. Uridine kinase  ATPUridine (EC 2.7.1.48), encoded by WP_052422531.1.
- ATP + UMP <-> ADP + UDP in the cytosol. UMP kinase (EC 2.7.4.4), encoded by WP_043639809.1 or WP_084774240.1.
- GTP + Uridine -> GDP + H+ + UMP in the cytosol. Uridine kinase (GTP:Uridine) (EC 2.7.1.48), encoded by WP_052422531.1.
- Cytidine + H+ + H2O -> Ammonium + Uridine in the cytosol. Cytidine deaminase (EC 3.5.4.5), encoded by WP_043621104.1.
- ATP + Cytidine -> ADP + CMP + H+ in the cytosol. ATP:cytidine 5'-phosphotransferase (EC 2.7.1.48), encoded by WP_052422531.1.
- Cytidine + GTP -> CMP + GDP + H+ in the cytosol. Cytidine kinase (GTP) (EC 2.7.1.48), encoded by WP_052422531.1.
- ATP + CMP <-> ADP + CDP in the cytosol. Cytidylate kinase (CMP) (EC 2.7.4.25), encoded by WP_043639809.1 or WP_084774240.1.
- ATP + CDP <-> ADP + CTP in the cytosol. Nucleoside-diphosphate kinase (ATP:CDP) (EC 2.7.4.6), encoded by WP_084774187.1.
- CTP + H2O -> CDP + H+ + Phosphate in the cytosol. Nucleoside-triphosphatase (CTP) (EC 3.6.1.5), encoded by WP_043624605.1.
- CDP + Reduced thioredoxin -> DCDP + H2O + Oxidized thioredoxin in the cytosol. Ribonucleoside-diphosphate reductase (CDP) (EC 1.17.4.1), encoded by WP_043614616.1 or WP_043615403.1 or WP_043617251.1 or WP_043639300.1 or (WP_043634673.1 and WP_084774234.1).
- ATP + DCMP <-> ADP + DCDP in the cytosol. Cytidylate kinase (dCMP) (EC 2.7.4.25), encoded by WP_043639809.1 or WP_084774240.1.
- ATP + DCDP <-> ADP + DCTP in the cytosol. Nucleoside-diphosphate kinase (ATP:dCDP) (EC 2.7.4.6), encoded by WP_084774187.1.
- DCTP + H+ + H2O -> DUTP + Ammonium in the cytosol. DCTP deaminase (EC 3.5.4.13), encoded by WP_043625379.1.
- DUTP + H2O -> DUMP + H+ + Diphosphate in the cytosol. DUTP diphosphatase (EC 3.6.1.23), encoded by WP_043614120.1 or WP_043628738.1 or WP_043639208.1.
- DUMP + H2O -> Deoxyuridine + Phosphate in the cytosol. 5'-nucleotidase (dUMP) (EC 3.1.3.89), encoded by WP_043628566.1 or WP_052423345.1.
- ATP + Deoxyuridine -> ADP + DUMP + H+ in the cytosol. Deoxyuridine kinase (ATP:Deoxyuridine) (EC 2.7.1.21), encoded by WP_063765460.1.
- DUMP + 5,10-Methylenetetrahydrofolate -> 7,8-Dihydrofolate + DTMP in the cytosol. Thymidylate synthase (EC 2.1.1.45), encoded by WP_043640930.1 or WP_084772373.1.
- ATP + DTMP <-> ADP + DTDP in the cytosol. DTMP kinase (EC 2.7.4.9), encoded by WP_043615247.1 or WP_043615270.1.
- ATP + DTDP <-> ADP + DTTP in the cytosol. Nucleoside-diphosphate kinase (ATP:dTDP) (EC 2.7.4.6), encoded by WP_084774187.1.
- DTTP + H2O -> DTMP + H+ + Diphosphate in the cytosol. Nucleoside triphosphate pyrophosphorylase (dttp) (EC 3.6.1.19), encoded by WP_043628738.1 or WP_043639208.1.
- DTMP + H2O -> Phosphate + Thymidine in the cytosol. 5'-nucleotidase (dTMP) (EC 3.1.3.89), encoded by WP_043628566.1 or WP_052423345.1.
- ATP + Thymidine -> ADP + DTMP + H+ in the cytosol. Thymidine kinase (ATP:thymidine) (EC 2.7.1.21), encoded by WP_063765460.1.
- ATP + DUMP <-> ADP + DUDP in the cytosol. Uridylate kinase (dUMP) (EC 2.7.4.9), encoded by WP_043615247.1 or WP_084774240.1.
- ATP + DUDP <-> ADP + DUTP in the cytosol. Nucleoside-diphosphate kinase (ATP:dUDP) (EC 2.7.4.6), encoded by WP_084774187.1.
- DCTP + H2O -> DCMP + H+ + Diphosphate in the cytosol. Nucleoside triphosphate pyrophosphorylase (dctp) (EC 3.6.1.65), encoded by WP_043619126.1 or WP_043628738.1 or WP_043631490.1 or WP_043639208.1 or WP_052422820.1.
- CTP + H2O -> CMP + H+ + Diphosphate in the cytosol. Nucleoside triphosphate pyrophosphorylase (ctp) (EC 3.6.1.8), encoded by WP_043619126.1 or WP_043628738.1 or WP_043631490.1 or WP_052422820.1.
- CTP + Reduced thioredoxin -> DCTP + H2O + Oxidized thioredoxin in the cytosol. Ribonucleoside triphosphate reductase  CTP (EC 1.17.4.2), encoded by WP_084773683.1.
- Deoxyadenosine + H+ + H2O -> Deoxyinosine + Ammonium in the cytosol. Deoxyadenosine deaminase (EC 3.5.4.4), encoded by WP_043618447.1 or WP_043625292.1 or WP_043628161.1.
- 2 GTP -> 2 Diphosphate + Cyclic diguanosine monophosphate in the cytosol. Diguanylate cyclase, encoded by WP_043614919.1 or WP_043618496.1 or WP_043620055.1 or WP_043623849.1 or WP_043625942.1 or WP_043627499.1 or WP_043629950.1 or WP_043631555.1 or WP_043640226.1 or WP_052422599.1 or WP_084772363.1 or WP_084772695.1.
- GTP + 2 H2O -> GMP + 2 H+ + 2 Phosphate in the cytosol. GTP diphosphohydrolase (EC 3.6.1.5), encoded by WP_043622068.1.
- GTP + H+ + H2O -> Ammonium + XTP in the cytosol. GTP amine hydrolysis (spontaneous), spontaneous (no gene).
- H2O + XTP -> H+ + Diphosphate + Xanthosine 5'-phosphate in the cytosol. Nucleoside triphosphate pyrophosphorylase (xtp) (EC 3.6.1.66), encoded by WP_043616132.1.
- H2O + 5-Phosphoguanylyl(3->5)guanosine -> 2 GMP + H+ in the cytosol. Linear diguanylate phosphodiesterase, no gene assigned.
- ATP + GDP <-> ADP + GTP in the cytosol. Nucleoside-diphosphate kinase (ATP:GDP) (EC 2.7.4.6), encoded by WP_084774187.1.
- ATP + UDP <-> ADP + UTP in the cytosol. Nucleoside-diphosphate kinase (ATP:UDP) (EC 2.7.4.6), encoded by WP_084774187.1.
- H2O + UTP -> H+ + Diphosphate + UMP in the cytosol. Nucleoside triphosphate pyrophosphorylase (utp) (EC 3.6.1.8), encoded by WP_043628738.1.
- Reduced thioredoxin + UTP -> DUTP + H2O + Oxidized thioredoxin in the cytosol. Ribonucleoside triphosphate reductase  UTP (EC 1.17.4.2), encoded by WP_084773683.1.
- ATP + H+ + Nicotinate D-ribonucleotide <-> Deamino-NAD+ + Diphosphate in the cytosol. Nicotinate-nucleotide adenylyltransferase (EC 2.7.7.18), encoded by WP_043622593.1 or WP_043634390.1.
- H2O + Xanthosine 5'-phosphate -> Phosphate + Xanthosine in the periplasm. 5'-nucleotidase (XMP) (EC 3.1.3.5), encoded by WP_043625101.1.
- H2O + IMP -> Inosine + Phosphate in the periplasm. 5'-nucleotidase (IMP) (EC 3.1.3.5), encoded by WP_043625101.1.
- H2O + UMP -> Phosphate + Uridine in the periplasm. 5'-nucleotidase (UMP) (EC 3.1.3.5), encoded by WP_043625101.1.
- DCMP + H2O -> Deoxycytidine + Phosphate in the periplasm. 5'-nucleotidase (dCMP) (EC 3.1.3.89), encoded by WP_043625101.1.
- CMP + H2O -> Cytidine + Phosphate in the periplasm. 5'-nucleotidase (CMP) (EC 3.1.3.91), encoded by WP_043625101.1.
- DTMP + H2O -> Phosphate + Thymidine in the periplasm. 5'-nucleotidase (dTMP) (EC 3.1.3.89), encoded by WP_043625101.1.
- DAMP + H2O -> Deoxyadenosine + Phosphate in the periplasm. 5'-nucleotidase (dAMP) (EC 3.1.3.89), encoded by WP_043625101.1.
- AMP + H2O -> Adenosine + Phosphate in the periplasm. 5'-nucleotidase (AMP) (EC 3.1.3.5), encoded by WP_043625101.1.
- DGMP + H2O -> Deoxyguanosine + Phosphate in the periplasm. 5'-nucleotidase (dGMP) (EC 3.1.3.89), encoded by WP_043625101.1.
- GMP + H2O -> Guanosine + Phosphate in the periplasm. 5'-nucleotidase (GMP) (EC 3.1.3.5), encoded by WP_043625101.1.
- GTP + H2O -> GDP + H+ + Phosphate in the cytosol. Nucleoside-triphosphatase (GTP) (EC 3.6.5.6), encoded by WP_043624605.1.
- GTP + H2O -> GMP + H+ + Diphosphate in the cytosol. Nucleoside triphosphate pyrophosphorylase (gtp) (EC 3.6.1.8), encoded by WP_043628738.1 or WP_043628857.1.
- ATP + H2O -> AMP + H+ + Diphosphate in the cytosol. Nucleoside triphosphate pyrophosphorylase (atp) (EC 3.6.1.8), encoded by WP_043628738.1.
- GTP + H2O -> Guanosine + Inorganic triphosphate in the cytosol. Nucleoside triphosphate tripolyhydrolase, encoded by WP_043627517.1.
- ADP + Reduced thioredoxin -> DADP + H2O + Oxidized thioredoxin in the cytosol. Ribonucleoside-diphosphate reductase (ADP) (EC 1.17.4.1), encoded by WP_043614616.1 or WP_043615403.1 or WP_043617251.1 or WP_043639300.1 or (WP_043634673.1 and WP_084774234.1).
- ATP + DAMP <-> ADP + DADP in the cytosol. Deoxyadenylate kinase (EC 2.7.4.3), encoded by WP_043623475.1 or WP_052422341.1.
- ATP + DADP <-> ADP + DATP in the cytosol. Nucleoside-diphosphate kinase (ATP:dADP) (EC 2.7.4.6), encoded by WP_084774187.1.
- DATP + H2O -> DAMP + H+ + Diphosphate in the cytosol. Nucleoside triphosphate pyrophosphorylase (datp) (EC 3.6.1.19), encoded by WP_043628738.1.
- GDP + Reduced thioredoxin -> DGDP + H2O + Oxidized thioredoxin in the cytosol. Ribonucleoside-diphosphate reductase (GDP) (EC 1.17.4.1), encoded by WP_043614616.1 or WP_043615403.1 or WP_043617251.1 or WP_043639300.1 or (WP_043634673.1 and WP_084774234.1).
- ATP + DGMP <-> ADP + DGDP in the cytosol. Deoxyguanylate kinase (dGMP:ATP) (EC 2.7.4.8), encoded by WP_052424272.1.
- ATP + DGDP <-> ADP + DGTP in the cytosol. Nucleoside-diphosphate kinase (ATP:dGDP) (EC 2.7.4.6), encoded by WP_084774187.1.
- DGTP + H2O -> DGMP + H+ + Diphosphate in the cytosol. Nucleoside triphosphate pyrophosphorylase (dgtp) (EC 3.6.1.19), encoded by WP_043628738.1 or WP_043628857.1.
- DGTP + H2O -> Deoxyguanosine + Inorganic triphosphate in the cytosol. Nucleoside triphosphate tripolyhydrolase (EC 3.1.5.1), encoded by WP_043627517.1.
- Reduced thioredoxin + UDP -> DUDP + H2O + Oxidized thioredoxin in the cytosol. Ribonucleoside-diphosphate reductase (UDP) (EC 1.17.4.1), encoded by WP_043614616.1 or WP_043615403.1 or WP_043617251.1 or WP_043639300.1 or (WP_043634673.1 and WP_084774234.1).
- ATP + Reduced thioredoxin -> DATP + H2O + Oxidized thioredoxin in the cytosol. Ribonucleoside triphosphate reductase  ATP (EC 1.17.4.2), encoded by WP_084773683.1.
- ATP + Flavodoxin (reduced) - obsolete -> DATP + H2O + Flavodoxin (oxidized) - obsolete in the cytosol. Ribonucleoside-triphosphate reductase (ATP) (flavodoxin), no gene assigned.
- GTP + Reduced thioredoxin -> DGTP + H2O + Oxidized thioredoxin in the cytosol. Ribonucleoside triphosphate reductase  GTP (EC 1.17.4.2), encoded by WP_084773683.1.
- H2O + Xanthosine -> D-Ribose + Xanthine in the cytosol. Xanthosine hydrolase (EC 3.2.2.1), encoded by WP_043618189.1.

Subsystem: Nucleotide Salvage Pathway